AGORA2 Anaerostipes sp 3 2 56FAA: Pyrimidine catabolism
Organism: Anaerostipes sp 3 2 56FAA
19 reactions and 14 genes.

- dCMP + H2O + H+ => dUMP + Ammonium in the cytosol. dCMP deaminase irreversible, encoded by 665937.3.peg.1736.
- dUMP + H2O => Deoxyuridine + phosphate in the cytosol. 5-Nucleotidase (dUMP) (EC 3.1.3.5, 3.1.3.89), encoded by 665937.3.peg.1695.
- (S)-dihydroorotate + NAD+ => H+ + NADH + Orotate in the cytosol. NAD dependent dihydoorotic acid dehydrogenase, encoded by 665937.3.2464_10.peg or 665937.3.2465_11.peg.
- 5,6-dihydrouracil + H2O => N-carbamoyl-beta-alaninate + H+ in the cytosol. Dihydropyrimidinase (5, 6-Dihydrouracil) (EC 3.5.2.2), encoded by (665937.3.peg.2030 and 665937.3.peg.2031) or 665937.3.peg.2593.
- N-carbamoyl-beta-alaninate + H2O + 2 H+ => beta-alanine + CO2 + Ammonium in the cytosol. B-Ureidopropionase (EC 3.5.1.6), encoded by 665937.3.peg.2027.
- 5,6-dihydrothymine + H2O => 3-Ureidoisobutyrate + H+ in the cytosol. Dihydropyrimidinase (Dihydrothymine) (EC 3.5.2.2), encoded by (665937.3.peg.2030 and 665937.3.peg.2031) or 665937.3.peg.2593.
- 3-Ureidoisobutyrate + H2O + 2 H+ => D-3-Amino-isobutanoate + CO2 + Ammonium in the cytosol. Beta-Ureidopropionase (D-3-Amino-Isobutanoate Forming), encoded by 665937.3.peg.2027.
- 5,6-dihydrothymine + NADP+ <=> H+ + NADPH + Thymine in the cytosol. Dihydrothymin Dehydrogenase (NADP) (EC 1.3.1.2), encoded by 665937.3.peg.2032.
- 5,6-dihydrouracil + NADP+ => H+ + NADPH + uracil in the cytosol. dihydrouracil dehydrogenase (NADP) irreversible, encoded by 665937.3.peg.2032.
- phosphate + Uridine <=> alpha-D-Ribose 1-phosphate + uracil in the cytosol. Pyrimidine-Nucleoside Phosphorylase (Uracil) (EC 2.4.2.2, 2.4.2.3), encoded by 665937.3.peg.1571 or 665937.3.peg.2130.
- cytosine + alpha-D-Ribose 1-phosphate <=> Cytidine + phosphate in the cytosol. pyrimidine nucleoside phosphorylase cytosine (EC 2.4.2.2), encoded by 665937.3.peg.2130.
- Cytidine + H2O + H+ => Ammonium + Uridine in the cytosol. Cytidine Deaminase (EC 3.5.4.5), encoded by 665937.3.peg.2356.
- dUTP + H2O => dUMP + H+ + Diphosphate in the cytosol. DUTP Diphosphatase (EC 3.6.1.-, 3.6.1.23, 3.6.1.9), encoded by 665937.3.peg.2139.
- dCMP + H2O => Deoxycytidine + phosphate in the cytosol. 5-Nucleotidase (dCMP) (EC 3.1.3.5, 3.1.3.89), encoded by 665937.3.peg.1695.
- Deoxycytidine + H2O + H+ => Deoxyuridine + Ammonium in the cytosol. Deoxycytidine Deaminase (EC 3.5.4.5), encoded by 665937.3.peg.2356.
- CMP + H2O => Cytidine + phosphate in the cytosol. 5-Nucleotidase (CMP) (EC 3.1.3.5, 3.1.3.91), encoded by 665937.3.peg.1695.
- dTMP + H2O => phosphate + Thymidine in the cytosol. 5-Nucleotidase (dTMP) (EC 3.1.3.35, 3.1.3.5, 3.1.3.89), encoded by 665937.3.peg.1695.
- H2O + P1,P4-Bis(5-uridyl) tetraphosphate; UppppU <=> 2 H+ + UMP + UTP in the cytosol. P1,P4-Bis(5-nucleosyl)-tetraphosphate nucleotidohydrolase (EC 3.6.1.17), encoded by 665937.3.peg.1904.
- H2O + UMP => phosphate + Uridine in the cytosol. 5-Nucleotidase (UMP) (EC 3.1.3.5), encoded by 665937.3.peg.1695.